# Degradation of flavonoids - Hydrogenibacillus sp. N12
KEGG pathway hyi00946
Organism: Hydrogenibacillus sp. N12 (Prokaryotes > Bacteria > Bacilli > Hydrogenibacillus)
Projected from a reference pathway through KEGG orthologs, so not all of it need apply to this organism.
Class: Metabolism > Biosynthesis of other secondary metabolites

Reactions:
- Daidzin => Daidzein. Daidzin + H2O <=> Daidzein + beta-D-Glucose (R13051, EC 3.2.1.21). Catalysed by beta-glucosidase: K2M58_09570.
- Genistin => Genistein. Genistin + H2O <=> Genistein + beta-D-Glucose (R13052, EC 3.2.1.21). Catalysed by beta-glucosidase: K2M58_09570.
- Isoquercitrin => Quercetin. Isoquercitrin + H2O <=> Quercetin + beta-D-Glucose (R13065, EC 3.2.1.21). Catalysed by beta-glucosidase: K2M58_09570.
- Naringenin 7-O-beta-D-glucoside => Naringenin. Naringenin 7-O-beta-D-glucoside + H2O <=> Naringenin + beta-D-Glucose (R13081, EC 3.2.1.21). Catalysed by beta-glucosidase: K2M58_09570.
